Organism: Neobacillus bataviensis LMG 21833. Proteins placed by automatic annotation (unreviewed entries).

Sub-pathway: glutaryl-CoA from L-lysine
Step 6 of 6: dihydrolipoyllysine-residue succinyltransferase (EC 2.3.1.61). Genes: BABA_18702 (K6DY73)
  N(6)-[(R)-dihydrolipoyl]-L-lysyl-[protein] + succinyl-CoA = N(6)-[(R)-S(8)-succinyldihydrolipoyl]-L-lysyl-[protein] + CoA [RHEA:15213]

Pathway: L-lysine degradation via saccharopine pathway (amino-acid degradation) in Neobacillus bataviensis LMG 21833.
